Coenzyme A biosynthesis in Mycolicibacterium wolinskyi

Class: Cofactor biosynthesis. Proteins placed by automatic annotation (unreviewed entries).

Sub-pathway: CoA from (R)-pantothenate
Step 1 of 5: pantothenate kinase (EC 2.7.1.33). Genes: coaX (AFM11_15920, A0A132PLT2), coaA (AFM11_04865, A0A132PTC9)
  (R)-pantothenate + ATP = (R)-4'-phosphopantothenate + ADP + H(+) [RHEA:16373]
Step 3 of 5: phosphopantothenoylcysteine decarboxylase (EC 4.1.1.36); phosphopantothenate--cysteine ligase (CTP) (EC 6.3.2.5). Genes: coaBC (AFM11_05950, A0A132PRJ8)
  N-[(R)-4-phosphopantothenoyl]-L-cysteine + H(+) = (R)-4'-phosphopantetheine + CO2 [RHEA:16793]
  (R)-4'-phosphopantothenate + L-cysteine + CTP = N-[(R)-4-phosphopantothenoyl]-L-cysteine + CMP + diphosphate + H(+) [RHEA:19397]
Step 4 of 5: pantetheine-phosphate adenylyltransferase (EC 2.7.7.3). Genes: coaD (AFM11_25100, A0A132PGN9)
  (R)-4'-phosphopantetheine + ATP + H(+) = 3'-dephospho-CoA + diphosphate [RHEA:19801]
Step 5 of 5: dephospho-CoA kinase (EC 2.7.1.24). Genes: coaE (AFM11_22635, A0A132PHX5)
  3'-dephospho-CoA + ATP = ADP + CoA + H(+) [RHEA:18245]
